Organism: Streptomyces candidus. Proteins placed by automatic annotation (unreviewed entries).

Sub-pathway: CoA from (R)-pantothenate
Step 1 of 5: pantothenate kinase (EC 2.7.1.33). Genes: coaA (HNQ79_001397, A0A7X0HC61), coaX (HNQ79_004473, A0A7X0LRZ1)
  (R)-pantothenate + ATP = (R)-4'-phosphopantothenate + ADP + H(+) [RHEA:16373]
Step 3 of 5: phosphopantothenoylcysteine decarboxylase (EC 4.1.1.36); phosphopantothenate--cysteine ligase (CTP) (EC 6.3.2.5). Genes: coaBC (HNQ79_002738, A0A7X0LQA4)
  N-[(R)-4-phosphopantothenoyl]-L-cysteine + H(+) = (R)-4'-phosphopantetheine + CO2 [RHEA:16793]
  (R)-4'-phosphopantothenate + L-cysteine + CTP = N-[(R)-4-phosphopantothenoyl]-L-cysteine + CMP + diphosphate + H(+) [RHEA:19397]
Step 4 of 5: pantetheine-phosphate adenylyltransferase (EC 2.7.7.3). Genes: coaD (HNQ79_004836, A0A7X0LSD2)
  (R)-4'-phosphopantetheine + ATP + H(+) = 3'-dephospho-CoA + diphosphate [RHEA:19801]
Step 5 of 5: dephospho-CoA kinase (EC 2.7.1.24). Genes: coaE (HNQ79_000073, A0A7X0LM93)
  3'-dephospho-CoA + ATP = ADP + CoA + H(+) [RHEA:18245]

Pathway: coenzyme A biosynthesis (cofactor biosynthesis) in Streptomyces candidus.
